A KEGG organism pathway
Organism: Burkholderia semiarida (Prokaryotes > Bacteria > Betaproteobacteria > Burkholderia)
Projected from a reference pathway through KEGG orthologs, so not all of it need apply to this organism.
Only part of this genome's gene assignments is listed here.

Reaction sequence 1 (genes listed for only part of it):
1) D-Glucose 1-phosphate => ADP-glucose. Reaction R00948.
2) ADP-glucose => Amylose. Reaction R02421.
3) Amylose <=> Starch (R02110, EC 2.4.1.18). Catalysed by 1,4-alpha-glucan branching enzyme: glgB (R0290_32845).
4) Starch => Maltodextrin. Starch + n H2O <=> (n+1) Maltodextrin (R11261, EC 3.2.1.68). Catalysed by isoamylase: glgX (R0290_32850).
5) Maltodextrin <=> 1-alpha-D-[(1->4)-alpha-D-Glucosyl](n-1)-alpha-D-glucopyranoside (R01824, EC 5.4.99.15). Catalysed by (1->4)-alpha-D-glucan 1-alpha-D-glucosylmutase: treY (R0290_32865).
6) 1-alpha-D-[(1->4)-alpha-D-Glucosyl](n-1)-alpha-D-glucopyranoside => alpha,alpha-Trehalose. 1-alpha-D-[(1->4)-alpha-D-Glucosyl](n-1)-alpha-D-glucopyranoside + H2O <=> alpha,alpha-Trehalose + Maltodextrin (R11256, EC 3.2.1.141). Catalysed by maltooligosyltrehalose trehalohydrolase: treZ (R0290_32855).

Further reactions:
* D-Glucose 1-phosphate => UDP-glucose. UTP + D-Glucose 1-phosphate <=> Diphosphate + UDP-glucose (R00289, EC 2.7.7.9). Catalysed by UTP--glucose-1-phosphate uridylyltransferase: galU (R0290_07025), galU (R0290_24695).
* Starch => D-Glucose 1-phosphate. Starch + Orthophosphate <=> Amylose + D-Glucose 1-phosphate (R02111, EC 2.4.1.1). Catalysed by 4-alpha-glucanotransferase: malQ (R0290_32860).
* alpha,alpha-Trehalose => D-Glucose. alpha,alpha-Trehalose + H2O <=> 2 D-Glucose (R00010, EC 3.2.1.28). Catalysed by alpha,alpha-trehalase: treA (R0290_16995).
* D-Glucose 6-phosphate <=> D-Fructose 6-phosphate (R00771, EC 5.3.1.9). Catalysed by glucose-6-phosphate isomerase: pgi (R0290_09655).
* UDP-glucose + D-Glucose 6-phosphate => alpha,alpha'-Trehalose 6-phosphate. UDP-glucose + alpha-D-Glucose 6-phosphate <=> UDP + alpha,alpha'-Trehalose 6-phosphate (R02737, EC 2.4.1.15). Catalysed by trehalose 6-phosphate synthase: otsA (R0290_05665), otsA (R0290_12285), otsA (R0290_27085).
* alpha,alpha'-Trehalose 6-phosphate => alpha,alpha-Trehalose. alpha,alpha'-Trehalose 6-phosphate + H2O <=> alpha,alpha-Trehalose + Orthophosphate (R02778, EC 3.1.3.12). Catalysed by trehalose 6-phosphate phosphatase: otsB (R0290_05660).
* Cellobiose => D-Glucose. Cellobiose + H2O <=> 2 D-Glucose (R00306, EC 3.2.1.21). Catalysed by beta-glucosidase: R0290_25870.
* Cellodextrin => Cellobiose + D-Glucose. Cellodextrin + (n-2) H2O <=> (n-2) D-Glucose + Cellobiose (R02887, EC 3.2.1.21). Catalysed by beta-glucosidase: R0290_25870.
* Starch <=> Dextrin + Maltose (R02112, EC 3.2.1.1). Catalysed by maltose alpha-D-glucosyltransferase / alpha-amylase: treS (R0290_32840).
* Maltose <=> alpha,alpha-Trehalose (R01557, EC 5.4.99.16). Catalysed by maltose alpha-D-glucosyltransferase / alpha-amylase: treS.
* Maltose => D-Glucose + Amylose. Amylose + n D-Glucose <=> n Maltose (R05196, EC 2.4.1.25). Catalysed by 4-alpha-glucanotransferase: malQ.
* Maltodextrin => Maltose. Maltodextrin + H2O <=> Maltose (R11262, EC 3.2.1.1). Catalysed by maltose alpha-D-glucosyltransferase / alpha-amylase: treS.
* D-Fructose => D-Fructose 6-phosphate. ATP + D-Fructose <=> ADP + D-Fructose 6-phosphate (R00760, EC 2.7.1.4). Catalysed by fructokinase: R0290_15360.
* UDP-glucose => Cellulose. UDP-glucose + Cellulose <=> UDP + Cellulose (R02889, EC 2.4.1.12). Catalysed by cellulose synthase (UDP-forming): bcsA (R0290_06750).
* beta-D-Glucoside => D-Glucose. beta-D-Glucoside + H2O <=> D-Glucose + ROH (R03527, EC 3.2.1.21). Catalysed by beta-glucosidase: R0290_25870.

Name of this pathway: Starch and sucrose metabolism - Burkholderia semiarida
KEGG pathway bser00500
Class: Metabolism > Carbohydrate metabolism
